A KEGG organism pathway
Organism: Plesiomonas shigelloides (Prokaryotes > Bacteria > Enterobacteria > Plesiomonas)
Projected from a reference pathway through KEGG orthologs, so not all of it need apply to this organism.
Only part of this genome's gene assignments is listed here.

Genes
* metH (SAMEA2665130_2993): Methionine synthase [K00548; EC 2.1.1.13]

This pathway is Cobalamin transport and metabolism - Plesiomonas shigelloides.
KEGG pathway pshi04980
Class: Organismal Systems > Digestive system
